GMP biosynthesis in Vibrio maritimus

Class: Purine metabolism. Proteins placed by automatic annotation (unreviewed entries).

Sub-pathway: GMP from XMP (L-Gln route)
Step 1 of 1: GMP synthase (glutamine-hydrolyzing) (EC 6.3.5.2). Genes: guaA (JCM19240_1531, A0A090TBI7)
  XMP + L-glutamine + ATP + H2O = GMP + L-glutamate + AMP + diphosphate + 2 H(+) [RHEA:11680]
